Pathway: Photosynthesis - Nymphaea colorata (blue-petal water lily)
KEGG pathway ncol00195
Organism: Nymphaea colorata (blue-petal water lily) (Eukaryotes > Plants > Basal angiosperms > Water-lily family)
Projected from a reference pathway through KEGG orthologs, so not all of it need apply to this organism.
Class: Metabolism > Energy metabolism

Reactions:
* Plastoquinol + Oxidized plastocyanin => Plastoquinone + Reduced plastocyanin. Plastoquinol + 2 Oxidized plastocyanin + 2 H+ <=> Plastoquinone + 2 Reduced plastocyanin + 4 H+ (R03817, EC 7.1.1.6). Catalysed by cytochrome b6-f complex iron-sulfur subunit: 116264773, 116265059, 116266556.
* Plastoquinone + H2O => Plastoquinol + Oxygen. 2 H2O + 2 Plastoquinone + 4 hn <=> Oxygen + 2 Plastoquinol (R09503, EC 1.10.3.9). Catalysed by photosystem II P680 reaction center D1 protein: 126409270, 126409299, 126409315, 126409337, 126409403, 126409406, 126409424, 126409440, 126409495, 126409509, 126409542, 126409644, 126409651, 126409673, 126409684, psbA (67273204); photosystem II P680 reaction center D2 protein: 126410366, psbD (67273229).
* Reduced plastocyanin + Oxidized ferredoxin => Oxidized plastocyanin + Reduced ferredoxin. Reduced plastocyanin + Oxidized ferredoxin + hn <=> Oxidized plastocyanin + Reduced ferredoxin (R09542, EC 1.97.1.12). Catalysed by photosystem I P700 chlorophyll a apoprotein A1: 126409387, 126409453, 126409619, psaA (67273237); photosystem I P700 chlorophyll a apoprotein A2: 126409283, 126409388, 126409454, 126409531, 126409557, 126409609, 126409620, psaB (67273236); photosystem I iron-sulfur center: psaC (67273308).

Other genes on the map:
* 126409320: photosystem II CP47 reaction center protein [K02704]
* 126409356: photosystem II CP47 reaction center protein [K02704]
* 126409397: photosystem II CP47 reaction center protein [K02704]
* 126409601: photosystem II CP47 reaction center protein [K02704]
* psbB (67273270): photosystem II CP47 chlorophyll apoprotein [K02704]
* psbC (67273230): photosystem II CP43 chlorophyll apoprotein [K02705]
* psbE (67273259): photosystem II cytochrome b559 alpha subunit [K02707]
* psbF (67273258): photosystem II cytochrome b559 beta subunit [K02708]
* psbH (67273273): photosystem II phosphoprotein [K02709]
* psbI (67273210): photosystem II protein I [K02710]
* psbJ (67273256): photosystem II protein J [K02711]
* psbK (67273209): photosystem II protein K [K02712]
* psbL (67273257): photosystem II protein L [K02713]
* psbM (67273224): photosystem II protein M [K02714]
* 116250027: oxygen-evolving enhancer protein 1, chloroplastic [K02716]
* 116253480: oxygen-evolving enhancer protein 1, chloroplastic [K02716]
* 116255721: psbP-like protein 1, chloroplastic isoform X1 [K02717]
* 116267665: LOW QUALITY PROTEIN: oxygen-evolving enhancer protein 2, chloroplastic-like [K02717]
* 116250588: photosynthetic NDH subunit of lumenal location 3, chloroplastic-like [K08901]
* 116261256: photosynthetic NDH subunit of lumenal location 3, chloroplastic-like [K08901]
* 116263821: oxygen-evolving enhancer protein 3-2, chloroplastic [K08901]
* 116247762: oxygen-evolving enhancer protein 3, chloroplastic-like [K08901]
* 116248846: uncharacterized protein LOC116248846 [K08901]
* 116267741: photosystem II 10 kDa polypeptide, chloroplastic [K03541]
* 116250268: photosystem II 22 kDa protein 2, chloroplastic [K03542]
* psbT (67273271): photosystem II protein T [K02718]
* 116255541: photosystem II reaction center W protein, chloroplastic [K02721]
* 116247074: photosystem II core complex proteins psbY, chloroplastic [K02723]
* psbZ (67273232): photosystem II protein Z [K02724]
* 116250176: photosystem II repair protein PSB27-H1, chloroplastic [K08902]
* 116265206: photosystem II reaction center PSB28 protein, chloroplastic [K08903]
* 116247980: photosystem I reaction center subunit II, chloroplastic-like [K02692]
* 116252497: photosystem I reaction center subunit IV B, chloroplastic-like [K02693]
* 116265420: photosystem I reaction center subunit IV A, chloroplastic-like [K02693]
* 116267811: photosystem I reaction center subunit III, chloroplastic [K02694]
* 116250842: photosystem I reaction center subunit V, chloroplastic [K08905]
* 116255636: photosystem I reaction center subunit VI, chloroplastic-like [K02695]
* psaI (67273253): photosystem I subunit VIII [K02696]
* psaJ (67273264): photosystem I subunit IX [K02697]
* 116263911: photosystem I reaction center subunit psaK, chloroplastic [K02698]
* 116249576: photosystem I reaction center subunit XI, chloroplastic [K02699]
* 116253241: photosystem I reaction center subunit N, chloroplastic [K02701]
* 116266847: photosystem I subunit O [K14332]
* 126409292: cytochrome f [K02634]
* 126409366: cytochrome f [K02634]
* petA (67273255): cytochrome f [K02634]
* 126409467: cytochrome b6 [K02635]
* 126409800: cytochrome b6 [K02635]
* 126409321: cytochrome b6-f complex subunit 4 [K02637]
* 126409400: cytochrome b6-f complex subunit 4 [K02637]
* 126409432: cytochrome b6-f complex subunit 4 [K02637]
* 126409466: cytochrome b6-f complex subunit 4 [K02637]
* 126409626: cytochrome b6-f complex subunit 4 [K02637]
* 126409664: cytochrome b6-f complex subunit 4 [K02637]
* 126409799: cytochrome b6-f complex subunit 4 [K02637]
* petD (67273275): cytochrome b6/f complex subunit IV [K02637]
* petG (67273261): cytochrome b6/f complex subunit V [K02640]
* petN (67273223): cytochrome b6/f complex subunit VIII [K03689]
* 116261281: plastocyanin [K02638]
* 116249608: ferredoxin, root R-B2 [K02639]
* 116260988: ferredoxin, root R-B1-like [K02639]
* 116250829: ferredoxin-A-like [K02639]
* 116262270: ferredoxin C 2, chloroplastic [K02639]
* 116267475: ferredoxin C 1, chloroplastic [K02639]
* 116261263: ferredoxin--NADP reductase, leaf isozyme, chloroplastic-like [K02641; EC 1.18.1.2]
* 116265623: ferredoxin--NADP reductase, root isozyme, chloroplastic-like [K02641; EC 1.18.1.2]
* 116266403: ferredoxin--NADP reductase, root isozyme, chloroplastic-like [K02641; EC 1.18.1.2]
* 116267590: cytochrome c6, chloroplastic-like [K08906]
* 116247421: LOW QUALITY PROTEIN: cytochrome c6, chloroplastic-like [K08906]
* atpE (67273249): ATP synthase CF1 epsilon subunit [K02114]
* 126409289: LOW QUALITY PROTEIN: ATP synthase subunit beta, chloroplastic-like [K02112; EC 7.1.2.2, 7.2.2.1]
* 126409360: ATP synthase subunit beta, chloroplastic-like [K02112; EC 7.1.2.2, 7.2.2.1]
* 126409602: ATP synthase subunit beta, chloroplastic-like [K02112; EC 7.1.2.2, 7.2.2.1]
* 126409621: ATP synthase subunit beta, chloroplastic-like [K02112; EC 7.1.2.2, 7.2.2.1]
* atpB (67273250): ATP synthase CF1 beta subunit [K02112; EC 7.1.2.2, 7.2.2.1]
* 116246226: ATP synthase gamma chain, chloroplastic [K02115]
* 126409269: ATP synthase subunit alpha, chloroplastic [K02111; EC 7.1.2.2, 7.2.2.1]
* 126409336: ATP synthase subunit alpha, chloroplastic [K02111; EC 7.1.2.2, 7.2.2.1]
* 126409342: ATP synthase subunit alpha, chloroplastic [K02111; EC 7.1.2.2, 7.2.2.1]
* 126409357: ATP synthase subunit alpha, chloroplastic [K02111; EC 7.1.2.2, 7.2.2.1]
* 126409442: ATP synthase subunit alpha, chloroplastic-like [K02111; EC 7.1.2.2, 7.2.2.1]
* 126409532: ATP synthase subunit alpha, chloroplastic [K02111; EC 7.1.2.2, 7.2.2.1]
* 126409588: ATP synthase subunit alpha, chloroplastic [K02111; EC 7.1.2.2, 7.2.2.1]
* 126409648: ATP synthase subunit alpha, chloroplastic [K02111; EC 7.1.2.2, 7.2.2.1]
* atpA (67273214): ATP synthase CF1 alpha subunit [K02111; EC 7.1.2.2, 7.2.2.1]
* 116261913: ATP synthase delta chain, chloroplastic-like [K02113]
* 116248395: ATP synthase delta chain, chloroplastic-like [K02113]
* 116253597: ATP synthase subunit b', chloroplastic [K02109]
* atp8 (36487362): ATPase subunit 8 [K02109]
* 116259361: LOW QUALITY PROTEIN: putative ATP synthase protein YMF19 [K02109]
* atpF (67273215): ATP synthase CF0 subunit I [K02109]
* atpH (67273216): ATP synthase CF0 subunit III [K02110]
* 126409271: ATP synthase subunit a, chloroplastic [K02108]
* 126409338: ATP synthase subunit a, chloroplastic [K02108]
* 126409367: ATP synthase subunit a, chloroplastic [K02108]
* 126409383: ATP synthase subunit a, chloroplastic [K02108]
* 126409449: ATP synthase subunit a, chloroplastic [K02108]
* 126409533: ATP synthase subunit a, chloroplastic [K02108]
* 126409554: ATP synthase subunit a, chloroplastic [K02108]
* 126409669: ATP synthase subunit a, chloroplastic [K02108]
* atpI (67273217): ATP synthase CF0 subunit IV [K02108]

Modules complete in this genome:
* F-type ATPase, prokaryotes and chloroplasts (M00157)
* Photosystem II (M00161)
* Photosystem I (M00163)
